Guanine degradation in Pleurotus ostreatus

Class: Purine metabolism. Proteins placed by automatic annotation (unreviewed entries).

Sub-pathway: xanthine from guanine
Step 1 of 1: guanine deaminase (EC 3.5.4.3). Genes: PC9H_000983 (A0A8H7A629)
  guanine + H2O + H(+) = xanthine + NH4(+) [RHEA:14665]
